Target: Sema3f
Organism: Mus musculus (translated from human by orthology)
Evidence: text mining, prediction, high-throughput screens or automatic expansion of pathway diagrams; not curated as such by hand
Identifier: O88632
Protein name: Semaphorin-3F

Text-mined or predicted regulation:
1. Id2 (DNA-binding protein inhibitor ID-2) induces transcription of Sema3f [ExTRI; PMID 20388805]
2. Rora (Nuclear receptor ROR-alpha) induces transcription of Sema3f [ExTRI; PMID 22350413]
3. Snai1 (Zinc finger protein SNAI1) induces transcription of Sema3f [ExTRI; PMID 19177200]
4. Tcf3 induces transcription of Sema3f [ExTRI, GEREDB; PMID 20388805]
5. Transcription factors without a cited paper, each regulates transcription of Sema3f: Cebpa [ARACNe-GTEx, PAZAR, DoRothEA confidence D]; Ctcf, Egr1, Esr1, Fos, Gata2, Gata3, Hnf4a, Stat1, Tfap2c [PAZAR, DoRothEA confidence D]; Nr2f1, Snai2, Tp63, Twist1, Zbtb7a [ReMap, DoRothEA confidence D]